Organism: Kribbella antiqua. Proteins placed by automatic annotation (unreviewed entries).

Sub-pathway: (S)-malate from isocitrate
Step 2 of 2: malate synthase (EC 2.3.3.9). Genes: EV646_10519 (A0A4V2S498)
  glyoxylate + acetyl-CoA + H2O = (S)-malate + CoA + H(+) [RHEA:18181]

Pathway: glyoxylate cycle (carbohydrate metabolism) in Kribbella antiqua.
